Organism: Legionella londiniensis. Proteins placed by automatic annotation (unreviewed entries).

Sub-pathway: CoA from (R)-pantothenate
Step 1 of 5: pantothenate kinase (EC 2.7.1.33). Genes: coaX (Llon_0666, A0A0W0VQG2)
  (R)-pantothenate + ATP = (R)-4'-phosphopantothenate + ADP + H(+) [RHEA:16373]
Step 3 of 5: phosphopantothenoylcysteine decarboxylase (EC 4.1.1.36); phosphopantothenate--cysteine ligase (CTP) (EC 6.3.2.5). Genes: dfp (Llon_1673, A0A0W0VJM7)
  N-[(R)-4-phosphopantothenoyl]-L-cysteine + H(+) = (R)-4'-phosphopantetheine + CO2 [RHEA:16793]
  (R)-4'-phosphopantothenate + L-cysteine + CTP = N-[(R)-4-phosphopantothenoyl]-L-cysteine + CMP + diphosphate + H(+) [RHEA:19397]
Step 4 of 5: pantetheine-phosphate adenylyltransferase (EC 2.7.7.3). Genes: coaD (Llon_0249, A0A0W0VS83)
  (R)-4'-phosphopantetheine + ATP + H(+) = 3'-dephospho-CoA + diphosphate [RHEA:19801]
Step 5 of 5: dephospho-CoA kinase (EC 2.7.1.24). Genes: coaE (Llon_1570, A0A0W0VKP7)
  3'-dephospho-CoA + ATP = ADP + CoA + H(+) [RHEA:18245]

Pathway: coenzyme A biosynthesis (cofactor biosynthesis) in Legionella londiniensis.
